Organism: Dethiobacter alkaliphilus AHT 1. Proteins placed by automatic annotation (unreviewed entries).

Sub-pathway: (4-hydroxyphenyl)pyruvate from prephenate (NAD(+) route)
Step 1 of 1: prephenate dehydrogenase (EC 1.3.1.12). Genes: DealDRAFT_1418 (C0GG09)
  prephenate + NAD(+) = 3-(4-hydroxyphenyl)pyruvate + CO2 + NADH [RHEA:13869]

Pathway: L-tyrosine biosynthesis (amino-acid biosynthesis) in Dethiobacter alkaliphilus AHT 1.
